Photosynthesis > photophosphorylation > photosystem II > LHC-II complex
Zea mays, MapMan bin assignment (PLAZA 5.0)

Identifier: 1.1.1.1
Parent bin: Photosynthesis > photophosphorylation > photosystem II
Child terms with annotated genes: Photosynthesis > photophosphorylation > photosystem II > LHC-II complex > component LHCb1/2/3 (6); Photosynthesis > photophosphorylation > photosystem II > LHC-II complex > component LHCb4 (2); Photosynthesis > photophosphorylation > photosystem II > LHC-II complex > component LHCb5 (2); Photosynthesis > photophosphorylation > photosystem II > LHC-II complex > component LHCb6 (2); Photosynthesis > photophosphorylation > photosystem II > LHC-II complex > component LHCq (1)

Photosynthesis > photophosphorylation > photosystem II > LHC-II complex > component LHCb1/2/3 (6):
- LOC100274453 (light harvesting chlorophyll a/b binding protein1)
- LOC100281879 (chlorophyll a-b binding protein)
- LOC100284154 (chlorophyll a-b binding protein of LHCII type III)
- LOC103643653 (chlorophyll a-b binding protein, chloroplastic)
- LOC103651578 (chlorophyll a-b binding protein of LHCII type 1)
- LOC542530 (light harvesting chlorophyll a/b binding protein 3)

Photosynthesis > photophosphorylation > photosystem II > LHC-II complex > component LHCb4 (2):
LOC100216729 LOC542478

Photosynthesis > photophosphorylation > photosystem II > LHC-II complex > component LHCb5 (2):
- LOC542320 (chlorophyll a/b-binding apoprotein CP26 precursor)
- LOC542716 (light harvesting chlorophyll a/b binding protein 5)

Photosynthesis > photophosphorylation > photosystem II > LHC-II complex > component LHCb6 (2):
LOC100273752, LOC542321

Photosynthesis > photophosphorylation > photosystem II > LHC-II complex > component LHCq (1):
- LOC100274085 (uncharacterized LOC100274085)
